# Chromatin organisation > DNA methylation > ROS1-mediated DNA demethylation > ROS1-recruitment complex > component IDM2/IDM3

Organism: Davidia involucrata
Source: MapMan bin assignment (PLAZA 5.0)

Genes assigned to this bin (1):
- Dinv40270

Identifier: 12.5.3.2.3
Parent bin: Chromatin organisation > DNA methylation > ROS1-mediated DNA demethylation > ROS1-recruitment complex
